Organism: Callithrix jacchus

Receptors in cell-cell communication lists:
1. ADAM22: listed by ConnectomeDB2025; inferred from the human pair; PMID 20220021
2. ADAM23: listed by ConnectomeDB2025; inferred from the human pair; PMID 20220021, 22405860, 38194969

Ligand: LGI3